Pathway: Ubiquinone and other terpenoid-quinone biosynthesis - Salinivibrio kushneri
KEGG pathway sks00130
Organism: Salinivibrio kushneri (Prokaryotes > Bacteria > other Gammaproteobacteria > Salinivibrio)
Genes are placed on KEGG's reference pathway by orthology. The organism may not use every step.
Class: Metabolism > Metabolism of cofactors and vitamins

Menaquinone biosynthesis, chorismate (+ polyprenyl-PP) => menaquinol (module M00116, complete in this genome)
1. Chorismate <=> Isochorismate (R01717, EC 5.4.4.2). Catalysed by menaquinone-specific isochorismate synthase: FCN78_09390.
2. Isochorismate => 2-Succinyl-5-enolpyruvyl-6-hydroxy-3-cyclohexene-1-carboxylate. Isochorismate + 2-Oxoglutarate <=> 2-Succinyl-5-enolpyruvyl-6-hydroxy-3-cyclohexene-1-carboxylate + CO2 (R08165, EC 2.2.1.9). Catalysed by 2-succinyl-5-enolpyruvyl-6-hydroxy-3-cyclohexene-1-carboxylate synthase: FCN78_09380.
3. 2-Succinyl-5-enolpyruvyl-6-hydroxy-3-cyclohexene-1-carboxylate => (1R,6R)-6-Hydroxy-2-succinylcyclohexa-2,4-diene-1-carboxylate. 2-Succinyl-5-enolpyruvyl-6-hydroxy-3-cyclohexene-1-carboxylate <=> (1R,6R)-6-Hydroxy-2-succinylcyclohexa-2,4-diene-1-carboxylate + Pyruvate (R08166, EC 4.2.99.20). Catalysed by 2-succinyl-6-hydroxy-2,4-cyclohexadiene-1-carboxylate synthase: menH (FCN78_09375).
4. (1R,6R)-6-Hydroxy-2-succinylcyclohexa-2,4-diene-1-carboxylate => 2-Succinylbenzoate. 2-Succinylbenzoate + H2O <=> (1R,6R)-6-Hydroxy-2-succinylcyclohexa-2,4-diene-1-carboxylate (R04031, EC 4.2.1.113). Catalysed by o-succinylbenzoate synthase: menC (FCN78_09365).
5. 2-Succinylbenzoate => 2-Succinylbenzoyl-CoA. ATP + 2-Succinylbenzoate + CoA <=> AMP + Diphosphate + 2-Succinylbenzoyl-CoA (R04030, EC 6.2.1.26). Catalysed by o-succinylbenzoate---CoA ligase: FCN78_09360.
6. 2-Succinylbenzoyl-CoA <=> 1,4-Dihydroxy-2-naphthoyl-CoA. 2-Succinylbenzoyl-CoA <=> 1,4-Dihydroxy-2-naphthoyl-CoA + H2O (R07263, EC 4.1.3.36). Catalysed by naphthoate synthase: menB (FCN78_09370).
7. 1,4-Dihydroxy-2-naphthoyl-CoA => 1,4-Dihydroxy-2-naphthoate. 1,4-Dihydroxy-2-naphthoyl-CoA + H2O <=> 1,4-Dihydroxy-2-naphthoate + CoA (R07262, EC 3.1.2.28). Catalysed by 1,4-dihydroxy-2-naphthoyl-CoA hydrolase: FCN78_13245.
8. 1,4-Dihydroxy-2-naphthoate + all-trans-Polyprenyl diphosphate => Demethylmenaquinol. all-trans-Polyprenyl diphosphate + 1,4-Dihydroxy-2-naphthoate <=> Demethylmenaquinol + Diphosphate + CO2 (R10757, EC 2.5.1.74). Catalysed by 1,4-dihydroxy-2-naphthoate polyprenyltransferase: FCN78_01100.
9. Demethylmenaquinol => Menaquinol. Demethylmenaquinol + S-Adenosyl-L-methionine <=> Menaquinol + S-Adenosyl-L-homocysteine (R09736, EC 2.1.1.163). Catalysed by demethylmenaquinone methyltransferase / 2-methoxy-6-polyprenyl-1,4-benzoquinol methylase: ubiE (FCN78_00200).

Ubiquinone biosynthesis, prokaryotes, chorismate (+ polyprenyl-PP) => ubiquinol (module M00117, complete in this genome)
1. Chorismate <=> 4-Hydroxybenzoate. 4-Hydroxybenzoate + Pyruvate <=> Chorismate (R01302, EC 4.1.3.40). Catalysed by chorismate lyase: FCN78_00455.
2. 4-Hydroxybenzoate + all-trans-Polyprenyl diphosphate => 4-Hydroxy-3-polyprenylbenzoate. all-trans-Polyprenyl diphosphate + 4-Hydroxybenzoate <=> 4-Hydroxy-3-polyprenylbenzoate + Diphosphate (R05000, EC 2.5.1.39). Catalysed by 4-hydroxybenzoate polyprenyltransferase: FCN78_00460.
3. 4-Hydroxy-3-polyprenylbenzoate => 2-Polyprenylphenol. 2-Polyprenylphenol + CO2 <=> 4-Hydroxy-3-polyprenylbenzoate (R04985, EC 4.1.1.98). Catalysed by 4-hydroxy-3-polyprenylbenzoate decarboxylase: ubiD (FCN78_00300); flavin prenyltransferase: FCN78_11495.
4. 2-Polyprenylphenol => 2-Polyprenyl-6-hydroxyphenol. 2-Polyprenylphenol + NADPH + H+ + Oxygen <=> 2-Polyprenyl-6-hydroxyphenol + NADP+ + H2O (R08768, EC 1.14.13.240). Catalysed by 2-polyprenylphenol 6-hydroxylase: FCN78_02650.
5. 2-Polyprenyl-6-hydroxyphenol => 2-Polyprenyl-6-methoxyphenol. 2-Polyprenyl-6-hydroxyphenol + S-Adenosyl-L-methionine <=> 2-Polyprenyl-6-methoxyphenol + S-Adenosyl-L-homocysteine (R08769, EC 2.1.1.222). Catalysed by 2-polyprenyl-6-hydroxyphenyl methylase / 3-demethylubiquinone-9 3-methyltransferase: ubiG (FCN78_05040).
6. 2-Polyprenyl-6-methoxyphenol => 2-Methoxy-6-all-trans-polyprenyl-1,4-benzoquinol. 2-Polyprenyl-6-methoxyphenol + Oxygen <=> 2-Methoxy-6-all-trans-polyprenyl-1,4-benzoquinol + H2O (R12658, EC 1.14.13.-). Catalysed by 2-octaprenyl-6-methoxyphenol hydroxylase: ubiH (FCN78_02645).
7. 2-Methoxy-6-all-trans-polyprenyl-1,4-benzoquinol => 5-Methoxy-2-methyl-3-(all-trans-polyprenyl)benzene-1,4-diol. S-Adenosyl-L-methionine + 2-Methoxy-6-all-trans-polyprenyl-1,4-benzoquinol <=> S-Adenosyl-L-homocysteine + 5-Methoxy-2-methyl-3-(all-trans-polyprenyl)benzene-1,4-diol (R09737, EC 2.1.1.201). Catalysed by demethylmenaquinone methyltransferase / 2-methoxy-6-polyprenyl-1,4-benzoquinol methylase: ubiE.
8. 5-Methoxy-2-methyl-3-(all-trans-polyprenyl)benzene-1,4-diol => 3-Demethylubiquinol. 5-Methoxy-2-methyl-3-(all-trans-polyprenyl)benzene-1,4-diol + Reduced acceptor + Oxygen <=> 3-Demethylubiquinol + Acceptor + H2O (R12067, EC 1.14.99.60). Catalysed by 3-demethoxyubiquinol 3-hydroxylase: FCN78_03900.
9. 3-Demethylubiquinol => Ubiquinol. S-Adenosyl-L-methionine + 3-Demethylubiquinol <=> S-Adenosyl-L-homocysteine + Ubiquinol (R12657, EC 2.1.1.64). Catalysed by 2-polyprenyl-6-hydroxyphenyl methylase / 3-demethylubiquinone-9 3-methyltransferase: ubiG.

Ubiquinone biosynthesis, O2-independent, prokaryotes, chorismate (+ polyprenyl-PP) => ubiquinol (module M00989, complete in this genome)
1. Chorismate <=> 4-Hydroxybenzoate. Reaction R01302 (FCN78_00455), as in step 1 of module M00117.
2. 4-Hydroxybenzoate + all-trans-Polyprenyl diphosphate => 4-Hydroxy-3-polyprenylbenzoate. Reaction R05000 (FCN78_00460), as in step 2 of module M00117.
3. 4-Hydroxy-3-polyprenylbenzoate => 2-Polyprenylphenol. Reaction R04985 (ubiD, FCN78_11495), as in step 3 of module M00117.
4. 2-Polyprenylphenol => 2-Polyprenyl-6-hydroxyphenol. 2-Polyprenylphenol + Prephenate + Acceptor <=> 2-Polyprenyl-6-hydroxyphenol + Phenylpyruvate + CO2 + Reduced acceptor (R13439, EC 1.97.1.15). Catalysed by 2-(all-trans-polyprenyl)phenol 6-hydroxylase (prephenate) UbiU: FCN78_05540; 2-(all-trans-polyprenyl)phenol 6-hydroxylase (prephenate) UbiV: FCN78_05545.
5. 2-Polyprenyl-6-hydroxyphenol => 2-Polyprenyl-6-methoxyphenol. Reaction R08769 (ubiG), as in step 5 of module M00117.
6. 2-Polyprenyl-6-methoxyphenol => 2-Methoxy-6-all-trans-polyprenyl-1,4-benzoquinol. 2-Polyprenyl-6-methoxyphenol + Prephenate + Acceptor <=> 2-Methoxy-6-all-trans-polyprenyl-1,4-benzoquinol + Phenylpyruvate + CO2 + Reduced acceptor (R13440, EC 1.97.1.15). Catalysed by 2-(all-trans-polyprenyl)phenol 6-hydroxylase (prephenate) UbiU: FCN78_05540; 2-(all-trans-polyprenyl)phenol 6-hydroxylase (prephenate) UbiV: FCN78_05545.
7. 2-Methoxy-6-all-trans-polyprenyl-1,4-benzoquinol => 5-Methoxy-2-methyl-3-(all-trans-polyprenyl)benzene-1,4-diol. Reaction R09737 (ubiE), as in step 7 of module M00117.
8. 5-Methoxy-2-methyl-3-(all-trans-polyprenyl)benzene-1,4-diol => 3-Demethylubiquinol. 5-Methoxy-2-methyl-3-(all-trans-polyprenyl)benzene-1,4-diol + Prephenate + Acceptor <=> 3-Demethylubiquinol + Phenylpyruvate + CO2 + Reduced acceptor (R13441, EC 1.97.1.15). Catalysed by 2-(all-trans-polyprenyl)phenol 6-hydroxylase (prephenate) UbiU: FCN78_05540; 2-(all-trans-polyprenyl)phenol 6-hydroxylase (prephenate) UbiV: FCN78_05545.
9. 3-Demethylubiquinol => Ubiquinol. Reaction R12657 (ubiG), as in step 9 of module M00117.

Further reactions
  Phylloquinone => Phylloquinol. Phylloquinone + NADH + H+ <=> Phylloquinol + NAD+ (R03816, EC 1.6.5.2). Catalysed by NAD(P)H dehydrogenase (quinone): wrbA (FCN78_03730).
  Links 2-Polyprenyl-3-methyl-6-methoxy-1,4-benzoquinone and 2-Polyprenyl-3-methyl-5-hydroxy-6-methoxy-1,4-benzoquinone. 2-Polyprenyl-3-methyl-6-methoxy-1,4-benzoquinone + Reduced acceptor + Oxygen <=> 2-Polyprenyl-3-methyl-5-hydroxy-6-methoxy-1,4-benzoquinone + Acceptor + H2O (R08775, EC 1.14.13.-). Catalysed by 3-demethoxyubiquinol 3-hydroxylase: FCN78_03900.
  Menaquinone => Menaquinol. Menaquinone + H+ + NADH <=> Menaquinol + NAD+ (R02964, EC 1.6.5.2). Catalysed by NAD(P)H dehydrogenase (quinone): wrbA.
  3-(4-Hydroxyphenyl)pyruvate => Homogentisate. 3-(4-Hydroxyphenyl)pyruvate + Oxygen <=> Homogentisate + CO2 (R02521, EC 1.13.11.27). Catalysed by 4-hydroxyphenylpyruvate dioxygenase: hppD (FCN78_14590).
  2-Polyprenyl-6-methoxyphenol + Oxygen <=> 2-Polyprenyl-6-methoxy-1,4-benzoquinone + H2O (R08773, EC 1.14.13.-). Catalysed by 2-octaprenyl-6-methoxyphenol hydroxylase: ubiH.
  2-Polyprenyl-6-methoxy-1,4-benzoquinone + S-Adenosyl-L-methionine <=> 2-Polyprenyl-3-methyl-6-methoxy-1,4-benzoquinone + S-Adenosyl-L-homocysteine (R08774). Catalysed by demethylmenaquinone methyltransferase / 2-methoxy-6-polyprenyl-1,4-benzoquinol methylase: ubiE.

Other genes on the map
  FCN78_05535: hypothetical protein [K24843]

Modules complete in this genome
  Menaquinone biosynthesis, chorismate (+ polyprenyl-PP) => menaquinol (M00116)
  Ubiquinone biosynthesis, prokaryotes, chorismate (+ polyprenyl-PP) => ubiquinol (M00117)
  Ubiquinone biosynthesis, O2-independent, prokaryotes, chorismate (+ polyprenyl-PP) => ubiquinol (M00989)
